AGORA2 Christensenella timonensis DSM 102800: Lysine metabolism
Organism: Christensenella timonensis DSM 102800
9 reactions and 8 genes.

- H2O + N6-Acetyl-LL-2,6-diaminoheptanedioate ⇌ LL-2,6-Diaminoheptanedioate + Acetate in the cytosol. N-acetyl-L,L-diaminopimelate deacetylase (EC 3.5.1.47), encoded by BN6471_RS09885.
- LL-2,6-Diaminoheptanedioate + 2-Oxoglutarate ⇌ L-glutamate + H2O + H+ + 2,3,4,5-Tetrahydrodipicolinate in the cytosol. L,L-diaminopimelate aminotransferase (EC 2.6.1.83), encoded by BN6471_RS03675.
- NAD+ + 2,3,4,5-Tetrahydrodipicolinate ⇌ 2,3-Dihydrodipicolinate + H+ + NADH in the cytosol. 2,3,4,5-Tetrahydrodipicolinate:NAD+ oxidoreductase, encoded by BN6471_RS09900.
- 2,3-Dihydrodipicolinate + H+ + NADPH → NADP+ + 2,3,4,5-Tetrahydrodipicolinate in the cytosol. dihydrodipicolinate reductase (NADPH) (EC 1.3.1.26), encoded by BN6471_RS09900.
- LL-2,6-Diaminoheptanedioate ⇌ meso-2,6-Diaminoheptanedioate in the cytosol. diaminopimelate epimerase (EC 5.1.1.7), encoded by BN6471_RS03465.
- meso-2,6-Diaminoheptanedioate + H+ → CO2 + L-lysine in the cytosol. diaminopimelate decarboxylase (EC 4.1.1.20), encoded by BN6471_RS02800.
- L-Aspartate 4-semialdehyde + Pyruvate → 2,3-Dihydrodipicolinate + 2 H2O + H+ in the cytosol. dihydrodipicolinate synthase (EC 4.3.3.7), encoded by BN6471_RS09895.
- L-2-Amino-6-oxopimelate → H2O + H+ + 2,3,4,5-Tetrahydrodipicolinate in the cytosol. L-2-Amino-6-oxopimelate conversion to 2,3,4,5-Tetrahydrodipicolinate (spontaneous), no gene assigned.
- H2O + N-Succinyl-LL-2,6-diaminoheptanedioate → LL-2,6-Diaminoheptanedioate + Succinate in the cytosol. succinyl-diaminopimelate desuccinylase (EC 3.5.1.18), encoded by BN6471_RS11745 or BN6471_RS11035.

Genes: BN6471_RS03675, BN6471_RS09885, BN6471_RS02800, BN6471_RS03465, BN6471_RS09900, BN6471_RS09895, BN6471_RS11745, BN6471_RS11035